CTP biosynthesis via de novo pathway in Caloramator fervidus

Class: Pyrimidine metabolism. Proteins placed by automatic annotation (unreviewed entries).

Sub-pathway: UDP from UMP (UMPK route)
Step 1 of 1: UMP kinase (EC 2.7.4.22). Genes: pyrH (SAMN05660865_00257, A0A1H5S5Q9)
  UMP + ATP = UDP + ADP [RHEA:24400]

Sub-pathway: CTP from UDP
Step 2 of 2: CTP synthase (glutamine hydrolyzing) (EC 6.3.4.2). Genes: pyrG (SAMN05660865_00068, A0A1H5RKA1)
  UTP + L-glutamine + ATP + H2O = CTP + L-glutamate + ADP + phosphate + 2 H(+) [RHEA:26426]
  UTP + NH4(+) + ATP = CTP + ADP + phosphate + 2 H(+) [RHEA:16597]
  L-glutamine + H2O = L-glutamate + NH4(+) [RHEA:15889]
